Organism: Trochodendron aralioides
Source: MapMan bin assignment (PLAZA 5.0)

O-acetyltransferase (1):
TAR371G0217

O-acetyltransferase (3):
TAR374G0499, TAR622G0645, TAR629G1712

1,2-alpha-fucosidase (2):
TAR381G0463, TAR381G0671

1,6-alpha-xylosidase (1):
TAR629G2146

Endotransglucosylase/hydrolase (4):
TAR369G0884, TAR636G2856, TAR623G0643, TAR633G2679

Alpha-L-fucosidase (5):
TAR628G0630 TAR628G1115 TAR622G0844 TAR374G1687 TAR628G0782

MapMan bin: Cell wall organisation > hemicellulose > xyloglucan > modification and degradation
Identifier: 21.2.1.2
Parent bin: Cell wall organisation > hemicellulose > xyloglucan
Child terms with annotated genes: Cell wall organisation > hemicellulose > xyloglucan > modification and degradation > xyloglucan O-acetyltransferase (AXY9) (1); Cell wall organisation > hemicellulose > xyloglucan > modification and degradation > xyloglucan O-acetyltransferase (AXY4) (3); Cell wall organisation > hemicellulose > xyloglucan > modification and degradation > 1,2-alpha-fucosidase (2); Cell wall organisation > hemicellulose > xyloglucan > modification and degradation > 1,6-alpha-xylosidase (1); Cell wall organisation > hemicellulose > xyloglucan > modification and degradation > xyloglucan endotransglucosylase/hydrolase (4); Cell wall organisation > hemicellulose > xyloglucan > modification and degradation > alpha-L-fucosidase (FXG) (5)
